Phosphotransferase system (PTS) - Dyella sp. GSA-30
KEGG pathway dyg02060
Organism: Dyella sp. GSA-30 (Prokaryotes > Bacteria > other Gammaproteobacteria > Dyella)
Projected from a reference pathway through KEGG orthologs, so not all of it need apply to this organism.
Class: Environmental Information Processing > Membrane transport

## Interactions and regulation (reference wiring, genes placed by orthology)
- Key: -> activation, -| inhibition, => induced expression, =| repressed expression, --- binding, -+- dissociation, ..> indirect effect, -/- lost interaction, ... state change.
- ptsI -> ptsH (phosphorylation)
- ptsH -> DYGSA30_44680 [manXa] (phosphorylation)
- DYGSA30_44680 [manXa] is linked to D-Mannose 6-phosphate (relation type not given)
- D-Mannose is linked to DYGSA30_44680 [manXa] (relation type not given)

## Genes
- ptsI (DYGSA30_44700): (GenBank) phosphoenolpyruvate-protein phosphotransferase [K08483; EC 2.7.3.9]
- ptsH (DYGSA30_44690): (GenBank) phosphocarrier protein HPr [K02784]
- DYGSA30_44680: hypothetical protein [K02793; EC 2.7.1.191]
